Organism: Tarenaya hassleriana
Source: SpiderflowerCyc enzyme list, placed on PMN pathways by enzyme name (computationally predicted pathway/genome database)

Reactions in order:
1. chlorophyll a + 3 H+ => pheophytin a + Mg2+ (EC 4.99.1.10)
   enzyme: magnesium dechelatase, encoded by LOC104813011, LOC104814157, LOC104801615, LOC104806358
2. pheophytin a + H2O => pheophorbide a + phytol + 2 H+ (EC 3.1.1.14)
   enzyme: pheophytinase a, encoded by LOC104811067, LOC104819108, LOC104823867, LOC104827431, LOC104827432, LOC104807463, LOC104808287, LOC109117201, LOC104827434
   enzyme: Chlorophyllase, encoded by LOC104801988
3. pheophorbide a + dioxygen + 2 reduced ferredoxin [iron-sulfur] cluster + 2 H+ => epoxypheophorbide a + H2O + 2 oxidized ferredoxin [iron-sulfur] cluster
   enzyme: pheophorbide a oxygenase, encoded by LOC104799047, LOC104803608, LOC104811071, LOC104810883
4. epoxypheophorbide a + H2O => red chlorophyll catabolite (spontaneous)
5. red chlorophyll catabolite + 2 reduced ferredoxin [iron-sulfur] cluster + 2 H+ => primary fluorescent chlorophyll catabolite + 2 oxidized ferredoxin [iron-sulfur] cluster (EC 1.3.7.12)
   enzyme: red chlorophyll catabolite reductase, encoded by LOC104807582

Genes (19): LOC104813011, LOC104814157, LOC104801615, LOC104806358, LOC104811067, LOC104819108, LOC104823867, LOC104801988, LOC104827431, LOC104827432, LOC104807463, LOC104808287, LOC109117201, LOC104827434, LOC104799047, LOC104803608, LOC104811071, LOC104810883, LOC104807582

This is the pathway chlorophyll a degradation II

Identifier: PWY-6927
Pathway class: Chlorophyll a Degradation
Linked pathways: chlorophyll a -> chlorophyll cycle
Evidence in the reference record: computational

Summary (from the reference record of this pathway):
General Background Chlorophyll degradation, corresponding to the loss of green color, is an integral part of leaf senescence and fruit ripening [PMID 16113212, 15012204, 10767575, 12675736]. Chlorophyll degradation may follow one of two routes, likely depending on the physiogical context in which it occurs. This pathway, chlorophyll a degradation II, begins in the chloroplast and may be the primary route for chlorophyll degradation in senescing leaves in Arabidopsis thaliana col and other species, such as broccoli (Brassica oleracea) [PMID 19304936, 20727617]. Meanwhile, the chlorophyll a degradation I pathway may be cytosolic and may operate during fruit senescence and in response to pathogens and wounding [PMID 15598807, 18633118]. Both of these pathways appear to lead to the production of a colourless, blue-fluorescing intermediate (primary fluorescent chlorophyll catabolite or pFCC) via the formation of a red chlorophyll catabolite (RCC). Following export of pFCC from the chloroplast, the final steps of chlorophyll catabolism are species-specific and involve a diversity of modifications of pFCC before the catabolites are finally stored in the vacuole in the form of a nonfluorescent chlorophyll catabolite, or NCCs [PMID 15012204, 16448336]. NCCs share a common tetrapyrrolic skeleton with an oxygenolytically opened porphyrin macrocycle, with peripheral, species-specific modification at several side chains within different NCCs. The final conversion of modified FCCs to NCCs is a non-enzymatic reaction catalyzed by the acidic vacuolar pH. About This Pathway In this route of chlorophyll degradation, the magnesium is removed from chlorophyll a prior to the dephytylation step. The first enzyme in this pathway has not been discovered to date, but the pheophyinase (PPH) enzyme catalyzing the second reaction in Arabidopsis thaliana col has been identified and characterized [PMID 19304936]. Evidence for this alternative route was collected after it was observed that the two chlorophyllases that catalyze the first step of the chlorophyll a degradation I variant pathway are not required for chlorophyll breakdown during leaf senescence in Arabidopsis thaliana col [PMID 17996203]. It was also noted that PPH transcript levels are upregulated in senescing Arabidopsis leaves [PMID 19304936]. The next two steps, which are shared by both variant pathways, are decisive in the loss of green colour. The ring-opening of, and production of the first identifiable colourless product pFCC from pheophorbide a requires two proteins from gerontoplasts membranes and stroma. Opening of the ring through oxygenolysis of pheophorbide a is catalyzed by the membrane-localized, nonheme iron-containing monooxygenase, pheophorbide a oxygenase (PaO) which yields red bilin RCC. This compound is channeled to RCCR which further reduces it to form pFCC. Both enzymes use reduced ferredoxin as immediate electron donor [PMID 15012204].
